A KEGG organism pathway
Organism: Arachidicoccus ginsenosidivorans (Prokaryotes > Bacteria > Bacteroidota > Arachidicoccus)
Projected from a reference pathway through KEGG orthologs, so not all of it need apply to this organism.

Reactions:
* 3-Chloro-2-methyldienelactone => 3-Chloro-2-methylmaleylacetate. 3-Chloro-2-methyldienelactone + H2O <=> 3-Chloro-2-methylmaleylacetate (R09220, EC 3.1.1.45). Catalysed by carboxymethylenebutenolidase: FSB73_02375, FSB73_12475.
* 2-Chloro-5-methyl-cis-dienelactone => 2-Chloro-5-methylmaleylacetate. 2-Chloro-5-methyl-cis-dienelactone + H2O <=> 2-Chloro-5-methylmaleylacetate (R09222, EC 3.1.1.45). Catalysed by carboxymethylenebutenolidase: FSB73_02375, FSB73_12475.

Name of this pathway: Toluene degradation - Arachidicoccus ginsenosidivorans
KEGG pathway agi00623
Class: Metabolism > Xenobiotics biodegradation and metabolism
